# Protein processing in endoplasmic reticulum - Plasmodium malariae
KEGG pathway pmal04141
Organism: Plasmodium malariae (Eukaryotes > Protists > Alveolates > Apicomplexans)
The steps and any description are KEGG's general ones. This genome's genes are matched to them by orthology.
Class: Genetic Information Processing > Folding, sorting and degradation

Interactions and regulation (reference wiring, genes placed by orthology):
  Key: -> activation, -| inhibition, => induced expression, =| repressed expression, --- binding, -+- dissociation, ..> indirect effect, -/- lost interaction, ... state change.
  SEC31 --- SEC23/SEC24A; SAR1
  ERO1 -> PDI8/PDI-11
  PMUG01_01023600 [NSFL1C] --- PMUG01_11044200 [VCP]
  NPL4 --- PMUG01_11044200 [VCP]; UFD1/PMUG01_07028000 [UFD1]

Genes:
  SEC61 (PMUG01_12018800): protein transport protein SEC61 subunit alpha, putative [K10956]
  Sec61-beta (PMUG01_05024300): protein transport protein SEC61 subunit beta, putative [K09481]
  Sec61-gamma (PMUG01_04022300): secretory complex protein 61 gamma subunit, putative [K07342]
  SEC62 (PMUG01_12078900): translocation protein sec62, putative [K12275]
  SEC63 (PMUG01_14035500): translocation protein SEC63, putative [K09540]
  DAD1 (PMUG01_02021400): dolichyl-diphosphooligosaccharide--protein glycosyltransferase subunit DAD1, putative [K12668]
  PMUG01_07031100: dolichyl-diphosphooligosaccharide--protein glycosyltransferase, putative [K12670]
  STT3 (PMUG01_09025900): dolichyl-diphosphooligosaccharide--protein glycosyltransferase subunit STT3, putative [K07151; EC 2.4.99.18]
  HSP110 (PMUG01_12020700): heat shock protein 110, putative [K09486]
  PMUG01_07029400: heat shock protein 70, putative [K09490; EC 5.6.1.10]
  GRP94 (PMUG01_14056600): endoplasmin, putative [K09487]
  SAR1 (PMUG01_05034300): small GTP-binding protein sar1, putative [K07953; EC 3.6.5.-]
  SEC31 (PMUG01_04018200): protein transport protein SEC31, putative [K14005]
  SEC23 (PMUG01_05023400): protein transport protein SEC23, putative [K14006]
  SEC24A (PMUG01_11025000): protein transport protein Sec24A, putative [K14007]
  PDI8 (PMUG01_05018100): protein disulfide isomerase, putative [K09580; EC 5.3.4.1]
  PDI-11 (PMUG01_09043300): protein disulfide isomerase, putative [K09584; EC 5.3.4.1]
  ERO1 (PMUG01_09033200): endoplasmic reticulum oxidoreductin, putative [K10950; EC 1.8.4.-]
  PMUG01_10043700: DER1-like protein, putative [K13989]
  DER1-1 (PMUG01_12048400): derlin-1, putative [K13989]
  PMUG01_01023600: ubiquitin regulatory protein, putative [K14012]
  PMUG01_11044200: cell division cycle protein 48 homologue, putative [K13525]
  NPL4 (PMUG01_06017200): nuclear protein localization protein 4, putative [K14015]
  PMUG01_07028000: ubiquitin fusion degradation protein 1, putative [K14016]
  UFD1 (PMUG01_10019800): ubiquitin fusion degradation protein 1, putative [K14016]
  UFD1 (PMUG01_13040400): ubiquitin fusion degradation protein UFD1, putative [K14016]
  HSP70 (PMUG01_05027200): heat shock protein 70, putative [K03283]
  PMUG01_13022400: HSP40, subfamily A, putative [K09503]
  PMUG01_09046100: DnaJ protein, putative [K09518]
  HSP90 (PMUG01_01020100): heat shock protein 90, putative [K04079]
  PMUG01_14021100: small heat shock protein, putative [K13993]
  RAD23 (PMUG01_08027700): DNA repair protein RAD23, putative [K10839]
  DSK2 (PMUG01_09022800): ubiquitin domain-containing protein DSK2, putative [K04523]
  ATX3 (PMUG01_14061100): ataxin-3, putative [K11863; EC 3.4.22.-]
  PMUG01_02022600: eukaryotic translation initiation factor 2 subunit alpha, putative [K03237]
  PMUG01_07032500: ubiquitin-conjugating enzyme, putative [K10575; EC 2.3.2.23]
  HRD1 (PMUG01_13036500): ERAD-associated E3 ubiquitin-protein ligase HRD1, putative [K10601; EC 2.3.2.27]
  PMUG01_01019200: E3 ubiquitin-protein ligase, putative [K09561; EC 2.3.2.27]
  UBC (PMUG01_13014100): ubiquitin-conjugating enzyme E2, putative [K06689; EC 2.3.2.23]
  RBX1 (PMUG01_08037000): E3 ubiquitin-protein ligase RBX1, putative [K03868; EC 2.3.2.32]
  CUL1 (PMUG01_14045300): cullin-1, putative [K03347]
  SKP1 (PMUG01_11019200): suppressor of kinetochore protein 1, putative [K03094]
